Organism: Helianthus annuus
Source: MapMan bin assignment (PLAZA 5.0)

Subunit alpha (1):
HanXRQChr15g0470091

Subunit beta (3):
HanXRQChr08g0226911, HanXRQChr16g0501411, HanXRQChr08g0219611

MapMan bin: RNA biosynthesis > RNA polymerase II-dependent transcription > transcription initiation > TFIIf basal transcription factor heterodimer
Identifier: 15.3.3.4
Parent bin: RNA biosynthesis > RNA polymerase II-dependent transcription > transcription initiation
Child terms with annotated genes: RNA biosynthesis > RNA polymerase II-dependent transcription > transcription initiation > TFIIf basal transcription factor heterodimer > subunit alpha (1); RNA biosynthesis > RNA polymerase II-dependent transcription > transcription initiation > TFIIf basal transcription factor heterodimer > subunit beta (3)
